Clusters of the STRING functional association network
Organism: Jaminaea rosea

tRNA threonylcarbamoyladenosine modification: BDZ90DRAFT_232878, KAE1, BDZ90DRAFT_217235, BDZ90DRAFT_229551, BDZ90DRAFT_216056
Endoplasmic reticulum vesicle transporter, and Sel1 repeat: BDZ90DRAFT_281728, BDZ90DRAFT_233339, BDZ90DRAFT_219807, BDZ90DRAFT_154393, BDZ90DRAFT_1946
Peptidyl-lysine monomethylation, and Lysine methyltransferase: BDZ90DRAFT_247168, BDZ90DRAFT_262211, BDZ90DRAFT_37609, BDZ90DRAFT_241554, BDZ90DRAFT_221006, BDZ90DRAFT_213789, BDZ90DRAFT_237534, BDZ90DRAFT_278411, BDZ90DRAFT_259471, BDZ90DRAFT_229125, BDZ90DRAFT_245655, BDZ90DRAFT_229298, BDZ90DRAFT_229388, BDZ90DRAFT_257686, BDZ90DRAFT_258014
Lysine methyltransferase, and DNA methylase, N-6 adenine-specific, conserved site: BDZ90DRAFT_213789, BDZ90DRAFT_237534, BDZ90DRAFT_278411, BDZ90DRAFT_259471, BDZ90DRAFT_229125, BDZ90DRAFT_229298, BDZ90DRAFT_257686
Peptidyl-lysine monomethylation: BDZ90DRAFT_247168, BDZ90DRAFT_262211, BDZ90DRAFT_37609, BDZ90DRAFT_241554, BDZ90DRAFT_258014
Mixed, incl. Negative cofactor 2 complex, and Organic solute transporter Ostalpha: BDZ90DRAFT_234888, BDZ90DRAFT_234252, BDZ90DRAFT_222756, BDZ90DRAFT_233790, BDZ90DRAFT_233723, BDZ90DRAFT_232818, BDZ90DRAFT_260338, BDZ90DRAFT_218718, BDZ90DRAFT_260748, BDZ90DRAFT_229453, BDZ90DRAFT_258460, BDZ90DRAFT_257651, BDZ90DRAFT_20694, BDZ90DRAFT_229078
Organic solute transporter Ostalpha, and Pumilio-like repeats: BDZ90DRAFT_234888, BDZ90DRAFT_260338, BDZ90DRAFT_218718, BDZ90DRAFT_260748, BDZ90DRAFT_229078
Negative cofactor 2 complex, and Termination of RNA polymerase I transcription: BDZ90DRAFT_234252, BDZ90DRAFT_222756, BDZ90DRAFT_233790, BDZ90DRAFT_233723, BDZ90DRAFT_229453
Mixed, incl. Monobactam biosynthesis, and Gluconeogenesis: BDZ90DRAFT_256549, BDZ90DRAFT_73784, BDZ90DRAFT_281517, BDZ90DRAFT_281187, BDZ90DRAFT_38360, BDZ90DRAFT_246370, BDZ90DRAFT_232630, BDZ90DRAFT_232621, BDZ90DRAFT_280027, BDZ90DRAFT_222313, BDZ90DRAFT_261800, BDZ90DRAFT_246124, BDZ90DRAFT_232197, BDZ90DRAFT_231840, BDZ90DRAFT_259879, BDZ90DRAFT_218794, BDZ90DRAFT_231268, BDZ90DRAFT_231386, BDZ90DRAFT_279435, BDZ90DRAFT_149034, BDZ90DRAFT_230929, BDZ90DRAFT_278560, BDZ90DRAFT_278578, BDZ90DRAFT_217022, BDZ90DRAFT_216463, BDZ90DRAFT_230658, BDZ90DRAFT_249271, BDZ90DRAFT_276800, BDZ90DRAFT_230512, BDZ90DRAFT_215546, BDZ90DRAFT_229841, BDZ90DRAFT_235176
Monobactam biosynthesis, and Gluconeogenesis: BDZ90DRAFT_73784, BDZ90DRAFT_281517, BDZ90DRAFT_281187, BDZ90DRAFT_38360, BDZ90DRAFT_246370, BDZ90DRAFT_280027, BDZ90DRAFT_222313, BDZ90DRAFT_246124, BDZ90DRAFT_259879, BDZ90DRAFT_218794, BDZ90DRAFT_231268, BDZ90DRAFT_231386, BDZ90DRAFT_279435, BDZ90DRAFT_149034, BDZ90DRAFT_230929, BDZ90DRAFT_278560, BDZ90DRAFT_217022, BDZ90DRAFT_230658, BDZ90DRAFT_249271, BDZ90DRAFT_230512, BDZ90DRAFT_215546, BDZ90DRAFT_229841, BDZ90DRAFT_235176
Monobactam biosynthesis, and Gluconeogenesis: BDZ90DRAFT_73784, BDZ90DRAFT_281517, BDZ90DRAFT_281187, BDZ90DRAFT_246370, BDZ90DRAFT_280027, BDZ90DRAFT_222313, BDZ90DRAFT_246124, BDZ90DRAFT_218794, BDZ90DRAFT_231386, BDZ90DRAFT_149034, BDZ90DRAFT_278560, BDZ90DRAFT_217022, BDZ90DRAFT_230658, BDZ90DRAFT_215546, BDZ90DRAFT_235176
Monobactam biosynthesis, and Gluconeogenesis: BDZ90DRAFT_73784, BDZ90DRAFT_281187, BDZ90DRAFT_246370, BDZ90DRAFT_280027, BDZ90DRAFT_218794, BDZ90DRAFT_231386, BDZ90DRAFT_149034, BDZ90DRAFT_278560, BDZ90DRAFT_230658, BDZ90DRAFT_215546
Monobactam biosynthesis, and Gluconeogenesis: BDZ90DRAFT_73784, BDZ90DRAFT_280027, BDZ90DRAFT_149034, BDZ90DRAFT_230658, BDZ90DRAFT_215546
Mixed, incl. Methyltransferase domain, and Cyclin A:Cdk2-associated events at S phase entry: BDZ90DRAFT_38360, BDZ90DRAFT_279435, BDZ90DRAFT_230929, BDZ90DRAFT_249271, BDZ90DRAFT_230512
Mixed, incl. Periplasmic space, and ChREBP activates metabolic gene expression: BDZ90DRAFT_232621, BDZ90DRAFT_232197, BDZ90DRAFT_278578, BDZ90DRAFT_216463, BDZ90DRAFT_276800
Mixed, incl. Class I peroxisomal membrane protein import, and Mpv17/PMP22: BDZ90DRAFT_208723, BDZ90DRAFT_234185, BDZ90DRAFT_268667, BDZ90DRAFT_275559, BDZ90DRAFT_233698, BDZ90DRAFT_254591, BDZ90DRAFT_234936, BDZ90DRAFT_262688, BDZ90DRAFT_228180, BDZ90DRAFT_233058, BDZ90DRAFT_222074, BDZ90DRAFT_231832, BDZ90DRAFT_230884, BDZ90DRAFT_231567, BDZ90DRAFT_217947, BDZ90DRAFT_250659, BDZ90DRAFT_246409, BDZ90DRAFT_251184, BDZ90DRAFT_269149, BDZ90DRAFT_231469, BDZ90DRAFT_258486, BDZ90DRAFT_109033, BDZ90DRAFT_218621, BDZ90DRAFT_235622
Class I peroxisomal membrane protein import, and Mpv17/PMP22: BDZ90DRAFT_208723, BDZ90DRAFT_234185, BDZ90DRAFT_268667, BDZ90DRAFT_233698, BDZ90DRAFT_234936, BDZ90DRAFT_262688, BDZ90DRAFT_228180, BDZ90DRAFT_233058, BDZ90DRAFT_230884, BDZ90DRAFT_231567, BDZ90DRAFT_250659, BDZ90DRAFT_251184, BDZ90DRAFT_231469, BDZ90DRAFT_258486, BDZ90DRAFT_109033, BDZ90DRAFT_218621, BDZ90DRAFT_235622
Class I peroxisomal membrane protein import: BDZ90DRAFT_208723, BDZ90DRAFT_268667, BDZ90DRAFT_234936, BDZ90DRAFT_262688, BDZ90DRAFT_233058, BDZ90DRAFT_230884, BDZ90DRAFT_251184, BDZ90DRAFT_258486, BDZ90DRAFT_109033, BDZ90DRAFT_218621, BDZ90DRAFT_235622
Fatty acid transmembrane transport, and Peroxisome: BDZ90DRAFT_262688, BDZ90DRAFT_233058, BDZ90DRAFT_109033, BDZ90DRAFT_218621, BDZ90DRAFT_235622
Purine metabolism, and Cellular amide catabolic process: BDZ90DRAFT_254591, BDZ90DRAFT_222074, BDZ90DRAFT_231832, BDZ90DRAFT_246409, BDZ90DRAFT_269149
Mixed, incl. N-terminal region of Chorein or VPS13, and Oxidoreductase activity, acting on a sulfur group of donors, oxygen as acceptor: BDZ90DRAFT_233717, BDZ90DRAFT_267720, BDZ90DRAFT_280110, BDZ90DRAFT_250276, BDZ90DRAFT_224982
Mixed, incl. Impact family, and Bax inhibitor 1-related: BDZ90DRAFT_234858, BDZ90DRAFT_281248, BDZ90DRAFT_52156, BDZ90DRAFT_125594, BDZ90DRAFT_233182, BDZ90DRAFT_252107, BDZ90DRAFT_210386, BDZ90DRAFT_230669, BDZ90DRAFT_229693, BDZ90DRAFT_229729, BDZ90DRAFT_247864
Mixed, incl. Impact family, and Glyoxylate reductase activity: BDZ90DRAFT_234858, BDZ90DRAFT_281248, BDZ90DRAFT_210386, BDZ90DRAFT_230669, BDZ90DRAFT_229693, BDZ90DRAFT_247864
Mixed, incl. UMP salvage, and Saponin metabolic process: BDZ90DRAFT_252051, BDZ90DRAFT_3239, BDZ90DRAFT_249093, BDZ90DRAFT_278064, BDZ90DRAFT_229487
Mixed, incl. Sodium/solute symporter, and Inorganic phosphate transmembrane transporter activity: BDZ90DRAFT_228687, BDZ90DRAFT_262657, BDZ90DRAFT_265599, BDZ90DRAFT_223876, BDZ90DRAFT_222542, BDZ90DRAFT_220454, BDZ90DRAFT_267050, BDZ90DRAFT_231685, BDZ90DRAFT_232681, BDZ90DRAFT_136854, BDZ90DRAFT_277899, BDZ90DRAFT_218780, BDZ90DRAFT_229007, BDZ90DRAFT_258420, BDZ90DRAFT_245167
Inorganic phosphate transmembrane transporter activity, and Cellular anion homeostasis: BDZ90DRAFT_265599, BDZ90DRAFT_222542, BDZ90DRAFT_220454, BDZ90DRAFT_232681, BDZ90DRAFT_218780, BDZ90DRAFT_229007
Sodium/solute symporter, and Ammonia transport: BDZ90DRAFT_228687, BDZ90DRAFT_267050, BDZ90DRAFT_231685, BDZ90DRAFT_136854, BDZ90DRAFT_245167
Mixed, incl. RNA-DNA hybrid ribonuclease activity, and PWI domain: BDZ90DRAFT_262084, BDZ90DRAFT_281272, BDZ90DRAFT_261823, BDZ90DRAFT_275728, BDZ90DRAFT_233896, BDZ90DRAFT_233186, BDZ90DRAFT_221757, BDZ90DRAFT_275423, BDZ90DRAFT_281269, BDZ90DRAFT_260195, BDZ90DRAFT_233895, BDZ90DRAFT_233561, BDZ90DRAFT_238887, BDZ90DRAFT_231629, BDZ90DRAFT_136700, BDZ90DRAFT_211943, BDZ90DRAFT_231372, BDZ90DRAFT_231181, BDZ90DRAFT_7389, BDZ90DRAFT_211168, BDZ90DRAFT_13531, BDZ90DRAFT_217094, BDZ90DRAFT_208822, BDZ90DRAFT_213851
Mixed, incl. RNase H, and PWI domain: BDZ90DRAFT_262084, BDZ90DRAFT_281272, BDZ90DRAFT_261823, BDZ90DRAFT_275728, BDZ90DRAFT_233896, BDZ90DRAFT_233186, BDZ90DRAFT_221757, BDZ90DRAFT_275423, BDZ90DRAFT_281269, BDZ90DRAFT_233895, BDZ90DRAFT_233561, BDZ90DRAFT_211943, BDZ90DRAFT_231181, BDZ90DRAFT_7389, BDZ90DRAFT_211168, BDZ90DRAFT_13531, BDZ90DRAFT_208822
RNase H, and NAD kinase: BDZ90DRAFT_262084, BDZ90DRAFT_281272, BDZ90DRAFT_261823, BDZ90DRAFT_275728, BDZ90DRAFT_233896, BDZ90DRAFT_233186, BDZ90DRAFT_233561, BDZ90DRAFT_211943, BDZ90DRAFT_7389, BDZ90DRAFT_13531, BDZ90DRAFT_208822
NAD kinase, and RNase H: BDZ90DRAFT_262084, BDZ90DRAFT_261823, BDZ90DRAFT_211943, BDZ90DRAFT_7389, BDZ90DRAFT_13531
RNase H, and Mitochondrial DNA replication: BDZ90DRAFT_275728, BDZ90DRAFT_233896, BDZ90DRAFT_233186, BDZ90DRAFT_233561, BDZ90DRAFT_208822
Mixed, incl. Outer kinetochore, and Potassium Channels: BDZ90DRAFT_222550, BDZ90DRAFT_233839, BDZ90DRAFT_233364, BDZ90DRAFT_233056, BDZ90DRAFT_282319, BDZ90DRAFT_191387, BDZ90DRAFT_233004, BDZ90DRAFT_177333, BDZ90DRAFT_233298, BDZ90DRAFT_261423, BDZ90DRAFT_231295, BDZ90DRAFT_248897, BDZ90DRAFT_231492, BDZ90DRAFT_230293, BDZ90DRAFT_104553, BDZ90DRAFT_229817, BDZ90DRAFT_31587, BDZ90DRAFT_276861
Potassium Channels, and Lipoic acid metabolism: BDZ90DRAFT_233839, BDZ90DRAFT_233364, BDZ90DRAFT_191387, BDZ90DRAFT_233004, BDZ90DRAFT_177333, BDZ90DRAFT_233298, BDZ90DRAFT_248897, BDZ90DRAFT_31587
Outer kinetochore: BDZ90DRAFT_233056, BDZ90DRAFT_261423, BDZ90DRAFT_231492, BDZ90DRAFT_229817, BDZ90DRAFT_276861
Mixed, incl. Metalloendopeptidase activity, and Carbohydrate derivative transmembrane transporter activity: BDZ90DRAFT_228842, BDZ90DRAFT_234940, BDZ90DRAFT_234963, BDZ90DRAFT_234575, BDZ90DRAFT_224652, BDZ90DRAFT_234096, BDZ90DRAFT_234134, BDZ90DRAFT_234522, BDZ90DRAFT_282161, BDZ90DRAFT_254457, BDZ90DRAFT_233615, BDZ90DRAFT_233194, BDZ90DRAFT_233234, BDZ90DRAFT_261082, BDZ90DRAFT_232839, BDZ90DRAFT_252253, BDZ90DRAFT_68863, BDZ90DRAFT_231940, BDZ90DRAFT_174113, BDZ90DRAFT_218716, BDZ90DRAFT_278702, BDZ90DRAFT_279014, BDZ90DRAFT_226209, BDZ90DRAFT_240164, BDZ90DRAFT_235161, BDZ90DRAFT_229012, BDZ90DRAFT_229186, BDZ90DRAFT_229596, BDZ90DRAFT_231472, BDZ90DRAFT_230014, BDZ90DRAFT_258146, BDZ90DRAFT_244837, BDZ90DRAFT_229820, BDZ90DRAFT_229520, BDZ90DRAFT_230048, BDZ90DRAFT_229838
Mixed, incl. Metalloendopeptidase activity, and Creatinase/Aminopeptidase P/Spt16, N-terminal: BDZ90DRAFT_234940, BDZ90DRAFT_234963, BDZ90DRAFT_234575, BDZ90DRAFT_234134, BDZ90DRAFT_234522, BDZ90DRAFT_254457, BDZ90DRAFT_233615, BDZ90DRAFT_233194, BDZ90DRAFT_233234, BDZ90DRAFT_261082, BDZ90DRAFT_232839, BDZ90DRAFT_68863, BDZ90DRAFT_231940, BDZ90DRAFT_174113, BDZ90DRAFT_278702, BDZ90DRAFT_279014, BDZ90DRAFT_240164, BDZ90DRAFT_229012, BDZ90DRAFT_229596, BDZ90DRAFT_231472, BDZ90DRAFT_230014, BDZ90DRAFT_229820, BDZ90DRAFT_229838
Metalloendopeptidase activity, and Creatinase/Aminopeptidase P/Spt16, N-terminal: BDZ90DRAFT_234963, BDZ90DRAFT_234134, BDZ90DRAFT_234522, BDZ90DRAFT_254457, BDZ90DRAFT_233194, BDZ90DRAFT_232839, BDZ90DRAFT_231940, BDZ90DRAFT_174113, BDZ90DRAFT_278702, BDZ90DRAFT_279014, BDZ90DRAFT_229012, BDZ90DRAFT_229820, BDZ90DRAFT_229838
Creatinase, N-terminal, and Cilium: BDZ90DRAFT_234963, BDZ90DRAFT_233194, BDZ90DRAFT_231940, BDZ90DRAFT_229820, BDZ90DRAFT_229838
Peptidase M16, N-terminal, and Prolyl oligopeptidase family: BDZ90DRAFT_234134, BDZ90DRAFT_234522, BDZ90DRAFT_254457, BDZ90DRAFT_232839, BDZ90DRAFT_278702, BDZ90DRAFT_229012
